Teichoic acid biosynthesis - Macrococcus bovicus
KEGG pathway mboc00552
Organism: Macrococcus bovicus (Prokaryotes > Bacteria > Bacilli > Macrococcus)
Genes are placed on KEGG's reference pathway by orthology. The organism may not use every step.
Only part of this genome's gene assignments is listed here.
Class: Metabolism > Glycan biosynthesis and metabolism

[Reactions]
  UDP-D-glucose + 1,2-Diacyl-sn-glycerol => beta-Glc-DAG. UDP-D-glucose + 1,2-Diacyl-sn-glycerol <=> UDP + beta-Glc-DAG (R12898, EC 2.4.1.315). Catalysed by processive 1,2-diacylglycerol beta-glucosyltransferase: QSV55_03900.
  UDP-D-glucose + beta-Glc-DAG => Glc2-DAG. UDP-D-glucose + beta-Glc-DAG <=> UDP + Glc2-DAG (R12899, EC 2.4.1.315). Catalysed by processive 1,2-diacylglycerol beta-glucosyltransferase: QSV55_03900.
  Phosphatidylglycerol + Glc2-DAG => GroP-Glc2DAG. Phosphatidylglycerol + Glc2-DAG <=> 1,2-Diacyl-sn-glycerol + GroP-Glc2DAG (R12900, EC 2.7.8.20). Catalysed by lipoteichoic acid synthase: ltaS (QSV55_02940).
  Phosphatidylglycerol + GroP-Glc2DAG => Polyglycerolphosphate lipoteichoic acid. n Phosphatidylglycerol + GroP-Glc2DAG <=> n 1,2-Diacyl-sn-glycerol + Polyglycerolphosphate lipoteichoic acid (R12901). Catalysed by lipoteichoic acid synthase: ltaS.
  Phosphatidylglycerol + GroP-Gal-Glc-DAG => Polyglycerolphosphate lipoteichoic acid. n Phosphatidylglycerol + GroP-Gal-Glc-DAG <=> n 1,2-Diacyl-sn-glycerol + Polyglycerolphosphate lipoteichoic acid (R12813). Catalysed by lipoteichoic acid synthase: ltaS.
